# Flagellar assembly - Pseudomonas bijieensis
KEGG pathway pbz02040
Organism: Pseudomonas bijieensis (Prokaryotes > Bacteria > other Gammaproteobacteria > Pseudomonas)
Derived from the reference map by orthology, which does not show that the pathway is active here.
Class: Cellular Processes > Cell motility

[Genes]
  fliE (GN234_10350): flagellar hook-basal body complex protein FliE [K02408]
  fliF (GN234_10345): flagellar basal body M-ring protein FliF [K02409]
  fliG (GN234_10340): flagellar motor switch protein FliG [K02410]
  fliH (GN234_10335): flagellar assembly protein FliH [K02411]
  fliI (GN234_10330): flagellar protein export ATPase FliI [K02412; EC 7.4.2.8]
  fliJ (GN234_10325): flagella biosynthesis chaperone FliJ [K02413]
  fliL (GN234_19530): flagellar basal body-associated protein FliL [K02415]
  fliM (GN234_10295): flagellar motor switch protein FliM [K02416]
  fliN (GN234_10290): flagellar motor switch protein FliN [K02417]
  fliO (GN234_10285): flagellar biosynthetic protein FliO [K02418]
  fliP (GN234_10280): flagellar type III secretion system pore protein FliP [K02419]
  fliQ (GN234_10275): flagellar biosynthesis protein FliQ [K02420]
  fliR (GN234_10270): flagellar type III secretion system protein FliR [K02421]
  flhA (GN234_10255): flagellar biosynthesis protein FlhA [K02400]
  flhB (GN234_10265): flagellar biosynthesis protein FlhB [K02401]
  flgA (GN234_25555): flagellar basal body P-ring formation protein FlgA [K02386]
  flgB (GN234_25570): flagellar basal body rod protein FlgB [K02387]
  flgC (GN234_25575): flagellar basal body rod protein FlgC [K02388]
  flgD (GN234_25580): flagellar hook assembly protein FlgD [K02389]
  GN234_25585: flagellar hook protein FlgE [K02390]
  GN234_10515: flagellar basal body rod protein FlgF [K02391]
  flgG (GN234_10510): flagellar basal-body rod protein FlgG [K02392]
  flgH (GN234_10505): flagellar basal body L-ring protein FlgH [K02393]
  GN234_10500: flagellar basal body P-ring protein FlgI [K02394]
  flgJ (GN234_10495): flagellar assembly peptidoglycan hydrolase FlgJ [K02395]
  flgK (GN234_10490): flagellar hook-associated protein FlgK [K02396]
  GN234_10485: flagellar hook-associated protein 3 [K02397]
  GN234_25020: OmpA family protein [K21218]
  GN234_10390: flagellin FliC [K02406]
  fliD (GN234_10380): flagellar filament capping protein FliD [K02407]
  fliS (GN234_10375): flagellar export chaperone FliS [K02422]
  GN234_10370: flagellar protein FliT [K02423]
  GN234_10215: flagellar motor protein [K02556]
  motA (GN234_15390): flagellar motor stator protein MotA [K02556]
  motD (GN234_10210): flagellar motor protein MotD [K02557]
  motB (GN234_15385): flagellar motor protein MotB [K02557]
  flgM (GN234_25550): flagellar biosynthesis anti-sigma factor FlgM [K02398]
  GN234_25545: flagellar protein FlgN [K02399]
  tcyJ (GN234_16810): cystine ABC transporter substrate-binding protein [K02424]
  GN234_16865: transporter substrate-binding domain-containing protein [K02424]
  rpoD (GN234_21010): RNA polymerase sigma factor RpoD [K03086]
  GN234_10365: sigma-54-dependent Fis family transcriptional regulator [K10941]
  GN234_13600: RNA polymerase factor sigma-54 [K03092]
  GN234_10355: sigma-54-dependent Fis family transcriptional regulator [K10943]
  GN234_10240: RNA polymerase sigma factor FliA [K02405]
